One subsystem of Gut microbiome atlas model msp_1692, a genome-scale metabolic model of unclassified Muribaculaceae (metagenomic species pangenome msp_1692): 3 reactions.
The model file names no subsystems; reactions are grouped by the subsystem or pathway that their identifiers have in BiGG, VMH, KEGG or MetaCyc, so a group may be only a fragment of its pathway.

- ATP + D-fructose-6-phosphate => ADP + D-fructose-1,6-bisphosphate in the cytosol. ATP:D-fructose-6-phosphate 1-phosphotransferase (EC 2.7.1.11), no gene assigned.
- H2O + D-fructose-1,6-bisphosphate => Phosphate + H+ + D-fructose-6-phosphate in the cytosol. D-Fructose-1,6-bisphosphate 1-phosphohydrolase (EC 3.1.3.11), no gene assigned.
- D-fructose-1,6-bisphosphate <=> Glycerone-phosphate + Glyceraldehyde3-phosphate in the cytosol. D-Fructose-1,6-bisphosphate D-glyceraldehyde-3-phosphate-lyase (EC 4.1.2.13), no gene assigned.

Subsystem: Methane metabolism